One subsystem of 2763669.3 (emmamglass/ProbioticsAndWomensHealth), a genome-scale metabolic model of Qiania dongpingensis: 11 reactions and 4 genes.
The model file names no subsystems; reactions are grouped by the subsystem or pathway that their identifiers have in BiGG, VMH, KEGG or MetaCyc, so a group may be only a fragment of its pathway.
Gene identifiers with a prefix, such as prv:G7070_17325, appear to be sequence matches in KEGG and can belong to other species.

reaction | equation | compartment | EC | gene rule | PMID
rxn03691 | 3-Chloro-cis,cis-muconate + H+ <-> Protoanemonin + Cl- + CO2 | cytosol | 5.5.1.1 | prv:G7070_17325 | -
Chloroacetic acid halidohydrolase | Chloroacetic acid + H2O <-> H+ + Cl- + Glycolate | cytosol | 3.8.1.2, 3.8.1.3 | tbs:A3L01_06505 | -
LINB2-RXN | 2,4,5-Trichloro-2,5-cyclohexadiene-1-ol + H2O <-> 2,5-Dichloro-2,5-cyclohexadiene-1,4-diol + H+ + Cl- | cytosol | 3.8.1.5 | dia:Dtpsy_1592 | -
1,3,4,6-Tetrachloro-1,4-cyclohexadiene chlorohydrolase | 1,3,4,6-Tetrachloro-1,4-cyclohexadiene + H2O <-> H+ + Cl- + 2,4,5-Trichloro-2,5-cyclohexadiene-1-ol | cytosol | 3.8.1.5 | dia:Dtpsy_1592 | -
beta-hexachlorocyclohexane halidohydrolase | beta-BHC + H2O <-> beta-2,3,4,5,6-Pentachlorocyclohexanol + H+ + Cl- | cytosol | 3.8.1.5 | dia:Dtpsy_1592 | -
beta-2,3,4,5,6-Pentachlorocyclohexanol halidohydrolase | H2O + beta-2,3,4,5,6-Pentachlorocyclohexanol <-> beta-2,3,5,6-Tetrachloro-1,4-cyclohexanediol + H+ + Cl- | cytosol | 3.8.1.5 | dia:Dtpsy_1592 | -
Protoanemonin lactonohydrolase | H2O + Protoanemonin <-> cis-Acetylacrylate + H+ | cytosol | 3.1.1.45 | llu:AKJ09_01258 | -
4-carboxymethylenebut-2-en-4-olide lactonohydrolase | trans-4-Carboxymethylenebut-2-en-4-olide + H2O <-> Maleylacetate + H+ | cytosol | 3.1.1.45 | llu:AKJ09_01258 | -
4-Carboxymethylenebut-2-en-4-olide lactonohydrolase | 4-Carboxymethylenebut-2-en-4-olide + H2O <-> H+ + Maleylacetate | cytosol | 3.1.1.45 | llu:AKJ09_01258 | -
4-carboxymethylenebut-2-en-4-olide lactonohydrolase | 2,5-Dichloro-carboxymethylenebut-2-en-4-olide + H2O -> 2,5-Dichloro-4-oxohex-2-enedioate + H+ | cytosol | 3.1.1.45 | llu:AKJ09_01258 | -
2,3,5-trichlorodienelactone lactonohydrolase | 2,3,5-Trichlorodienelactone + H2O -> 2,3,5-Trichloromaleylacetate + H+ | cytosol | 3.1.1.45 | llu:AKJ09_01258 | -

Genes: prv:G7070_17325, tbs:A3L01_06505, dia:Dtpsy_1592, llu:AKJ09_01258

Subsystem: Chlorocyclohexane and chlorobenzene degradation